23S rRNA modification in Hydrogenovibrio crunogenus SP-41

Genome GCF_004786015.1 (Gammaproteobacteria); 8 of 12 orthologous groups present.

- RlmE, 23S rRNA U2552 (ribose-2'-O)-methylase RlmE/FtsJ (COG0293; EC 2.1.1.166): GHNINEIG_RS04335 (WP_135795508.1, 206 aa)
  uridine(2552) in 23S rRNA + S-adenosyl-L-methionine = 2'-O-methyluridine(2552) in 23S rRNA + S-adenosyl-L-homocysteine + H(+)
- RlmH, 23S rRNA pseudoU1915 N3-methylase RlmH (COG1576; EC 2.1.1.177): GHNINEIG_RS02545 (WP_135795193.1, 156 aa)
  pseudouridine(1915) in 23S rRNA + S-adenosyl-L-methionine = N(3)-methylpseudouridine(1915) in 23S rRNA + S-adenosyl-L-homocysteine + H(+)
- RlmJ, 23S rRNA A2030 N6-methylase RlmJ (COG2961; EC 2.1.1.266): GHNINEIG_RS05550 (WP_135795730.1, 282 aa)
  adenosine(2030) in 23S rRNA + S-adenosyl-L-methionine = N(6)-methyladenosine(2030) in 23S rRNA + S-adenosyl-L-homocysteine + H(+)
- RlmK, 23S rRNA G2069 N7-methylase RlmK or C1962 C5-methylase RlmI (COG1092; EC 2.1.1.264): GHNINEIG_RS02610 (WP_135795205.1, 734 aa), GHNINEIG_RS09780 (WP_135796483.1, 398 aa)
  guanosine(2069) in 23S rRNA + S-adenosyl-L-methionine = N(2)-methylguanosine(2069) in 23S rRNA + S-adenosyl-L-homocysteine + H(+)
- RlmL, 23S rRNA G2445 N2-methylase RlmL (COG0116; EC 2.1.1.173): GHNINEIG_RS02610 (WP_135795205.1, 734 aa)
  guanosine(2445) in 23S rRNA + S-adenosyl-L-methionine = N(2)-methylguanosine(2445) in 23S rRNA + S-adenosyl-L-homocysteine + H(+)
- RlmN, 23S rRNA A2503 and tRNA A37 adenine C2-methylase RlmN (COG0820; EC 2.1.1.192): GHNINEIG_RS03260 (WP_135795319.1, 370 aa)
  (1) adenosine(2503) in 23S rRNA + 2 reduced [2Fe-2S]-[ferredoxin] + 2 S-adenosyl-L-methionine = 2-methyladenosine(2503) in 23S rRNA + 5'-deoxyadenosine + L-methionine + 2 oxidized [2Fe-2S]-[ferredoxin] + S-adenosyl-L-homocysteine. (2) adenosine(37) in tRNA + 2 reduced [2Fe-2S]-[ferredoxin] + 2 S-adenosyl-L-methionine = 2-methyladenosine(37) in tRNA + 5'-deoxyadenosine + L-methionine + 2 oxidized [2Fe-2S]-[ferredoxin] + S-adenosyl-L-homocysteine
- RlhA, 23S rRNA C2501 and tRNA U34 5'-hydroxylation protein RlhA/YrrN/YrrO (COG0826): GHNINEIG_RS06925 (WP_262982078.1, 475 aa)
- RluA, 23S rRNA- or tRNA-specific pseudouridine synthase RluA (COG0564; EC 5.4.99.28;EC 5.4.99.29): GHNINEIG_RS01420 (WP_135795006.1, 254 aa), GHNINEIG_RS03440 (WP_223260927.1, 230 aa), GHNINEIG_RS03455 (WP_189636919.1, 312 aa), GHNINEIG_RS07020 (WP_135795990.1, 236 aa), GHNINEIG_RS07185 (WP_135796018.1, 352 aa), GHNINEIG_RS08965 (WP_135796336.1, 306 aa)
  uridine(32) in tRNA = pseudouridine(32) in tRNA; uridine(746) in 23S rRNA = pseudouridine(746) in 23S rRNA
Not found in this genome: RlmF (COG3129), RlmM (COG2933), MrnC (COG1939), YhaM (COG3481)
